5-phospho-alpha-D-ribose 1-diphosphate biosynthesis in Phenylobacterium deserti

Class: Metabolic intermediate biosynthesis. Proteins placed by automatic annotation (unreviewed entries).

Sub-pathway: 5-phospho-alpha-D-ribose 1-diphosphate from D-ribose 5-phosphate (route I)
Step 1 of 1: ribose-phosphate diphosphokinase (EC 2.7.6.1). Genes: prs (DJ018_08780, A0A328AW96)
  D-ribose 5-phosphate + ATP = 5-phospho-alpha-D-ribose 1-diphosphate + AMP + H(+) [RHEA:15609]
